Organism: Equus caballus

Ligands in cell-cell communication lists:
CDH6: listed by ConnectomeDB2025; inferred from the human pair; PMID 29742438

Receptor: CDH9